# transport > amino acids

Organism: Eucalyptus grandis
Source: MapMan bin assignment (MapMan 3, Phytozome 201)

Genes assigned to this bin (129):
- EUGRSUZ_B03041
- EUGRSUZ_C03038
- EUGRSUZ_C03040
- EUGRSUZ_C03042
- EUGRSUZ_C03653
- EUGRSUZ_C03880
- EUGRSUZ_C03884
- EUGRSUZ_E02481
- EUGRSUZ_F01731
- EUGRSUZ_F02003
- EUGRSUZ_F02189
- EUGRSUZ_F02192
- EUGRSUZ_F03657
- EUGRSUZ_F03824
- EUGRSUZ_F04325
- EUGRSUZ_H02105
- EUGRSUZ_H05096
- EUGRSUZ_H05097
- EUGRSUZ_H05103
- EUGRSUZ_H05105
- EUGRSUZ_H05106
- EUGRSUZ_H05108
- EUGRSUZ_H05109
- EUGRSUZ_H05131
- EUGRSUZ_I02282
- EUGRSUZ_J02298
- EUGRSUZ_J02300
- EUGRSUZ_K01532
- EUGRSUZ_K01905
- EUGRSUZ_L01436
- EUGRSUZ_L01718
- EUGRSUZ_L01721
- EUGRSUZ_L01818
- EUGRSUZ_L01972
- EUGRSUZ_L01999
- EUGRSUZ_L02171
- EUGRSUZ_L02451
- EUGRSUZ_L02795
- EUGRSUZ_L03285
- EUGRSUZ_L03598
- LOC104414666 (pyrophosphate-energized vacuolar membrane proton pump)
- LOC104415709 (lysine histidine transporter-like 2)
- LOC104415988 (amino acid permease 4)
- LOC104415991 (amino acid permease 4)
- LOC104415996 (amino acid permease 4)
- LOC104416201 (amino acid transporter AVT1H)
- LOC104417372 (proline transporter 2)
- LOC104418552 (cationic amino acid transporter 5)
- LOC104418554 (cationic amino acid transporter 5)
- LOC104418981 (probable polyamine transporter At1g31830)
- LOC104419164 (lysine histidine transporter 1)
- LOC104419462 (amino acid transporter AVT6A)
- LOC104419828 (pyrophosphate-energized vacuolar membrane proton pump 1)
- LOC104420616 (lysine histidine transporter 1)
- LOC104420700 (auxin transporter-like protein 4)
- LOC104421772 (amino acid transporter AVT1C)
- LOC104422310 (probable polyamine transporter At3g13620)
- LOC104422682 (lysine histidine transporter 1)
- LOC104423922 (lysine histidine transporter 1)
- LOC104423925 (lysine histidine transporter 1)
- LOC104425243 (tyrosine-specific transport protein)
- LOC104425300 (cationic amino acid transporter 4, vacuolar)
- LOC104425552 (amino acid transporter ANT1)
- LOC104426187 (lysine histidine transporter 1)
- LOC104426386 (auxin transporter-like protein 4)
- LOC104426454 (amino acid transporter AVT1D)
- LOC104426608 (GABA transporter 1)
- LOC104426890 (cationic amino acid transporter 4, vacuolar)
- LOC104428252 (pyrophosphate-energized vacuolar membrane proton pump)
- LOC104430200 (lysine histidine transporter 1)
- LOC104430384 (lysine histidine transporter 1)
- LOC104433161 (amino-acid permease BAT1 homolog)
- LOC104434019 (GABA transporter 1)
- LOC104434020 (GABA transporter 1)
- LOC104435494 (amino-acid permease BAT1)
- LOC104437836 (pyrophosphate-energized vacuolar membrane proton pump 1)
- LOC104439977 (pyrophosphate-energized vacuolar membrane proton pump)
- LOC104439978 (pyrophosphate-energized vacuolar membrane proton pump 1)
- LOC104439979 (pyrophosphate-energized vacuolar membrane proton pump 1)
- LOC104439980 (pyrophosphate-energized vacuolar membrane proton pump 1)
- LOC104440289 (amino acid permease 3)
- LOC104440291 (amino acid permease 3-like)
- LOC104440368 (amino acid permease 3)
- LOC104440600 (cationic amino acid transporter 5)
- LOC104440716 (cationic amino acid transporter 1)
- LOC104440717 (cationic amino acid transporter 1)
- LOC104441531 (cationic amino acid transporter 9, chloroplastic)
- LOC104441638 (probable GABA transporter 2)
- LOC104441640 (probable GABA transporter 2)
- LOC104441966 (cationic amino acid transporter 6, chloroplastic)
- LOC104442343 (probable polyamine transporter At1g31830)
- LOC104443267 (cationic amino acid transporter 2, vacuolar)
- LOC104444078 (amino acid permease 3)
- LOC104444147 (amino acid transporter AVT1A)
- LOC104446157 (amino acid permease 2)
- LOC104447804 (amino acid transporter AVT6A)
- LOC104448908 (lysine histidine transporter-like 8)
- LOC104448909 (lysine histidine transporter-like 8)
- LOC104449083 (probable amino acid permease 7)
- LOC104449217 (amino acid permease 6)
- LOC104449358 (lysine histidine transporter-like 8)
- LOC104450045 (cationic amino acid transporter 8, vacuolar)
- LOC104450389 (probable amino acid permease 7)
- LOC104450391 (probable amino acid permease 7)
- LOC104450529 (amino acid permease 3)
- LOC104450533 (amino acid permease 3)
- LOC104450536 (amino-acid permease BAT1 homolog)
- LOC104450914 (amino acid permease 3)
- LOC104450915 (amino acid permease 3)
- LOC104451767 (probable amino acid permease 7)
- LOC104452012 (lysine histidine transporter-like 5)
- LOC104452202 (amino acid permease 3)
- LOC104453418 (auxin transporter-like protein 5)
- LOC104453456 (lysine histidine transporter-like 8)
- LOC104453457 (lysine histidine transporter-like 8)
- LOC104453489 (amino acid transporter AVT3B)
- LOC104453948 (amino acid transporter AVT1I)
- LOC104454117 (GABA transporter 1)
- LOC104454118 (GABA transporter 1)
- LOC104454359 (proline transporter 2)
- LOC104454435 (amino acid transporter AVT6C)
- LOC104456304 (amino acid transporter AVT1H)
- XM_030622967.1
- XM_030625930.1
- XM_030628625.1
- XM_030633712.1
- XM_030635971.1
- XM_030642533.1
- XM_030655273.1

Identifier: 34.3
Parent bin: transport
